Inositol phosphate metabolism - Comamonas piscis
KEGG pathway cpis00562
Organism: Comamonas piscis (Prokaryotes > Bacteria > Betaproteobacteria > Comamonas)
The steps and any description are KEGG's general ones. This genome's genes are matched to them by orthology.
Only part of this genome's gene assignments is listed here.
Class: Metabolism > Carbohydrate metabolism

Reactions
  3-Oxopropanoate => Acetyl-CoA. 3-Oxopropanoate + CoA + NAD+ <=> Acetyl-CoA + CO2 + NADH + H+ (R00705, EC 1.2.1.18, 1.2.1.27). Catalysed by malonate-semialdehyde dehydrogenase (acetylating) / methylmalonate-semialdehyde dehydrogenase: HS961_14585.
  3-Oxopropanoate => Acetyl-CoA. 3-Oxopropanoate + CoA + NADP+ <=> Acetyl-CoA + CO2 + NADPH + H+ (R00706, EC 1.2.1.18). Catalysed by malonate-semialdehyde dehydrogenase (acetylating) / methylmalonate-semialdehyde dehydrogenase: HS961_14585.
